Benzoate degradation - Orrella marina
KEGG pathway boz00362
Organism: Orrella marina (Prokaryotes > Bacteria > Betaproteobacteria > Orrella)
Projected from a reference pathway through KEGG orthologs, so not all of it need apply to this organism.
Class: Metabolism > Xenobiotics biodegradation and metabolism

[Catechol ortho-cleavage, catechol => 3-oxoadipate (module M00568, complete in this genome)]
(1) Catechol => cis,cis-Muconate. Catechol + Oxygen <=> cis,cis-Muconate (R00817, EC 1.13.11.1). Catalysed by catechol 1,2-dioxygenase: catA (DBV39_01020).
(2) cis,cis-Muconate <=> (S)-5-Oxo-2,5-dihydrofuran-2-acetate (R06989, EC 5.5.1.1). Catalysed by muconate cycloisomerase: DBV39_01015.
(3) (S)-5-Oxo-2,5-dihydrofuran-2-acetate <=> 2-Oxo-2,3-dihydrofuran-5-acetate (R06990, EC 5.3.3.4). Catalysed by muconolactone D-isomerase: catC (DBV39_01040).
(4) 2-Oxo-2,3-dihydrofuran-5-acetate => 3-Oxoadipate. 2-Oxo-2,3-dihydrofuran-5-acetate + H2O <=> 3-Oxoadipate (R02991, EC 3.1.1.24). Catalysed by 3-oxoadipate enol-lactonase: pcaD (DBV39_12455), pcaD (DBV39_01035).

[Further reactions]
  Cyclohexane-1-carboxylate => trans-4-Hydroxycyclohexanecarboxylate. Cyclohexane-1-carboxylate + 2 Reduced ferredoxin + Oxygen + 2 H+ <=> trans-4-Hydroxycyclohexanecarboxylate + 2 Oxidized ferredoxin + H2O (R13327, EC 1.14.15.40). Catalysed by 3-phenylpropionate/trans-cinnamate dioxygenase ferredoxin reductase component: DBV39_03775; ferredoxin, 2Fe-2S: fdx (DBV39_05950), DBV39_03780.
  2-Hydroxy-2,4-pentadienoate => 4-Hydroxy-2-oxopentanoate. 2-Hydroxy-2,4-pentadienoate + H2O <=> 4-Hydroxy-2-oxopentanoate (R02601, EC 4.2.1.80). Catalysed by 2-keto-4-pentenoate hydratase: DBV39_02955, DBV39_06405.
  2-Hydroxymuconate <=> gamma-Oxalocrotonate (R03966, EC 5.3.2.6). Catalysed by 4-oxalocrotonate tautomerase: DBV39_12015.
  3-Oxoadipate => 3-Oxoadipyl-CoA. Succinyl-CoA + 3-Oxoadipate <=> Succinate + 3-Oxoadipyl-CoA (R02990, EC 2.8.3.6). Catalysed by 3-oxoadipate CoA-transferase, alpha subunit: DBV39_15200, DBV39_07720, DBV39_13050, DBV39_01025; 3-oxoadipate CoA-transferase, beta subunit: DBV39_15205, DBV39_07715, DBV39_13055, DBV39_01030.
  3-Oxoadipyl-CoA => Succinyl-CoA + Acetyl-CoA. Succinyl-CoA + Acetyl-CoA <=> CoA + 3-Oxoadipyl-CoA (R00829, EC 2.3.1.174). Catalysed by 3-oxoadipyl-CoA thiolase: pcaF (DBV39_06145).
  3-Carboxy-cis,cis-muconate => 2-Carboxy-2,5-dihydro-5-oxofuran-2-acetate. 2-Carboxy-2,5-dihydro-5-oxofuran-2-acetate <=> 3-Carboxy-cis,cis-muconate (R03307, EC 5.5.1.2). Catalysed by 3-carboxy-cis,cis-muconate cycloisomerase: purB (DBV39_02795), pcaB (DBV39_19020).
  2-Carboxy-2,5-dihydro-5-oxofuran-2-acetate <=> 2-Oxo-2,3-dihydrofuran-5-acetate. 2-Carboxy-2,5-dihydro-5-oxofuran-2-acetate <=> 2-Oxo-2,3-dihydrofuran-5-acetate + CO2 (R03470, EC 4.1.1.44). Catalysed by 4-carboxymuconolactone decarboxylase: DBV39_13520, DBV39_12930, DBV39_18990.
  Parapyruvate => Pyruvate. Parapyruvate <=> 2 Pyruvate (R00008, EC 4.1.3.17). Catalysed by 4-hydroxy-4-methyl-2-oxoglutarate aldolase: DBV39_02865.
  3-Hydroxypimeloyl-CoA => 3-Oxopimeloyl-CoA. 3-Hydroxypimeloyl-CoA + NAD+ <=> 3-Oxopimeloyl-CoA + NADH + H+ (R05305, EC 1.1.1.35). Catalysed by 3-hydroxyacyl-CoA dehydrogenase: DBV39_02905.
  Glutaryl-CoA => Crotonoyl-CoA. Glutaryl-CoA + Electron-transferring flavoprotein <=> Crotonoyl-CoA + Reduced electron-transferring flavoprotein + CO2 (R02488, EC 1.3.8.6). Catalysed by glutaryl-CoA dehydrogenase: DBV39_08050.
  (S)-3-Hydroxybutanoyl-CoA => Acetoacetyl-CoA. (S)-3-Hydroxybutanoyl-CoA + NADP+ <=> Acetoacetyl-CoA + NADPH + H+ (R01976, EC 1.1.1.157). Catalysed by 3-hydroxybutyryl-CoA dehydrogenase: DBV39_16475.
  Acetoacetyl-CoA => Acetyl-CoA. 2 Acetyl-CoA <=> CoA + Acetoacetyl-CoA (R00238, EC 2.3.1.9). Catalysed by acetyl-CoA C-acetyltransferase: DBV39_05170, DBV39_15740, DBV39_03505, DBV39_08500.
  (1E)-4-Oxobut-1-ene-1,2,4-tricarboxylate => 4-Carboxy-4-hydroxy-2-oxoadipate. 4-Carboxy-4-hydroxy-2-oxoadipate <=> (1E)-4-Oxobut-1-ene-1,2,4-tricarboxylate + H2O (R04478, EC 4.2.1.83). Catalysed by 4-oxalmesaconate hydratase: DBV39_10915.
  4-Carboxy-4-hydroxy-2-oxoadipate <=> Oxaloacetate + Pyruvate (R00350, EC 4.1.3.17). Catalysed by 4-hydroxy-4-methyl-2-oxoglutarate aldolase: DBV39_02865.

[Modules complete in this genome]
  Catechol ortho-cleavage, catechol => 3-oxoadipate (M00568)
